EMBL GEMs Cyanobium gracile PCC 6307: Other Amino Acid Metabolism
Organism: Cyanobium gracile PCC 6307
3 reactions and 2 genes.
The model file names no subsystems; reactions are grouped by the subsystem or pathway that their identifiers have in BiGG, VMH, KEGG or MetaCyc, so a group may be only a fragment of its pathway.

1. Choline dehydrogenase, EC 1.1.1.1
   Choline + Nicotinamide adenine dinucleotide => Betaine aldehyde + H+ + Nicotinamide adenine dinucleotide - reduced  (cytosol)
   Genes: WP_015110313.1

2. D amino acid oxidase, EC 1.4.3.3
   D-Alanine + H2O + O2 => Hydrogen peroxide + Ammonium + Pyruvate  (cytosol)
   Genes: WP_083891386.1

3. G glutamyltransferase, EC 2.3.2.2
   L-Alanine + Reduced glutathione => Cys-Gly + 5 L Glutamyl L alanine  (cytosol)

Genes: WP_015110313.1, WP_083891386.1